Organism: Populus trichocarpa
Source: PlantGSEA

Genes (1):
- Potri.004G228700

Set: KEGG_ATP-DEPENDENT_RNA_HELICASE_DOB1
ATP-dependent RNA helicase DOB1
